Organism: Arabidopsis thaliana
Source: MapMan bin assignment (MapMan store resource 532)

Transcription (4):
- NOF1 (U3 small nucleolar RNA-associated protein)
- NUC-L1 (nucleolin like 1)
- AT4G02720 (Ras-induced vulval development antagonist protein)
- NUC-L2 (nucleolin like 2)

Post-transcriptional modification (23):
- AT3G03920 (H/ACA ribonucleoprotein complex, subunit Gar1/Naf1 protein)
- AT3G05060 (NOP56-like pre RNA processing ribonucleoprotein)
- AT3G12860 (NOP56-like pre RNA processing ribonucleoprotein)
- AT3G43340 (Pseudouridine synthase family protein)
- AT4G12600 (Ribosomal protein L7Ae/L30e/S12e/Gadd45 family protein)
- AT4G22380 (Ribosomal protein L7Ae/L30e/S12e/Gadd45 family protein)
- AT5G18180 (H/ACA ribonucleoprotein complex, subunit Gar1/Naf1 protein)
- AT5G20160 (Ribosomal protein L7Ae/L30e/S12e/Gadd45 family protein)
- AT5G27120 (NOP56-like pre RNA processing ribonucleoprotein)
- AT5G27140 (NOP56-like pre RNA processing ribonucleoprotein)
- AT5G52490 (Fibrillarin family protein)
- DIM1A (Ribosomal RNA adenine dimethylase family protein)
- DIM1B (Ribosomal RNA adenine dimethylase family protein)
- FIB1 (fibrillarin 1)
- FIB2 (fibrillarin 2)
- NAF1 (nuclear assembly factor 1)
- NAP57 (homologue of NAP57)
- NOP10 (nucleolar RNA-binding Nop10p family protein)
- NOP56 (NOP56-like pre RNA processing ribonucleoprotein)
- NUFIP (GATA zinc finger protein)
- PFC1 (Ribosomal RNA adenine dimethylase family protein)
- RID2 (S-adenosyl-L-methionine-dependent methyltransferases superfamily protein)
- SVR1 (pseudouridine synthase family protein)

Processing factor (1):
- PUM23 (pumilio 23)

Processing factor (3):
AT1G70180, AT3G07170, AT5G48680

Processing factor (1):
AT5G20600

RNA helicase (1):
- AT3G09720 (P-loop containing nucleoside triphosphate hydrolases superfamily protein)

RNA endonuclease (2):
AT1G26530 AT2G46230

ITS1 removal (4):
- AT1G52930 (Ribosomal RNA processing Brix domain protein)
- AT2G01640
- AT3G15460 (Ribosomal RNA processing Brix domain protein)
- AT5G41190 (RNA-binding NOB1-like protein)

ITS2 removal (3):
PUM24, AT5G11010, AT5G12220

MapMan bin: Protein biosynthesis > ribosome biogenesis > rRNA biosynthesis
Identifier: 17.1.1
Parent bin: Protein biosynthesis > ribosome biogenesis
Child terms with annotated genes: Protein biosynthesis > ribosome biogenesis > rRNA biosynthesis > rRNA transcription (4); Protein biosynthesis > ribosome biogenesis > rRNA biosynthesis > post-transcriptional rRNA modification (23); Protein biosynthesis > ribosome biogenesis > rRNA biosynthesis > rRNA processing factor (APUM23) (1); Protein biosynthesis > ribosome biogenesis > rRNA biosynthesis > rRNA processing factor (IRP1) (3); Protein biosynthesis > ribosome biogenesis > rRNA biosynthesis > rRNA processing factor (RRP1) (1); Protein biosynthesis > ribosome biogenesis > rRNA biosynthesis > RNA helicase (ROK1) (1); Protein biosynthesis > ribosome biogenesis > rRNA biosynthesis > RNA endonuclease (FCF1) (2); Protein biosynthesis > ribosome biogenesis > rRNA biosynthesis > ITS1 rRNA removal (4); Protein biosynthesis > ribosome biogenesis > rRNA biosynthesis > ITS2 rRNA removal (3)
